# Protein biosynthesis > translation initiation > Pre-Initiation Complex (PIC) module > eIF2 Met-tRNA binding factor activity > eIF2-GDP recycling complex (eIF2B) > component eIF2B-alpha

Organism: Ceratophyllum demersum
Source: MapMan bin assignment (PLAZA 5.0)

Genes assigned to this bin (1):
- CDE09G1267

Identifier: 17.4.1.2.3.1
Parent bin: Protein biosynthesis > translation initiation > Pre-Initiation Complex (PIC) module > eIF2 Met-tRNA binding factor activity > eIF2-GDP recycling complex (eIF2B)
